Aminobenzoate degradation in Raoultella planticola ATCC 33531
Subsystem of AGORA2 Raoultella planticola ATCC 33531, a genome-scale metabolic model of Raoultella planticola ATCC 33531, version 2.01. It holds 3 reactions and 5 genes.

reaction | equation | compartment | EC | gene rule | PMID
4HBZCL: 4 hydroxybenzoate carboxy lyase phenol forming | 4-hydroxybenzoate + H+ ⇌ CO2 + Phenol | cytosol | - | g.242501.CDS.92 | -
4NTPPH2: 4-Nitrophenyl phosphate phosphohydrolase | 4-nitrophenyl phosphate(2-) + H2O → H+ + phosphate + 4-Hydroxynitrobenzene, p-Nitrophenol | cytosol | 3.1.3.1, 3.1.3.2, 3.1.3.41 | g.242501.CDS.4943 or g.242501.CDS.4443 | -
BZAMAH: Acylamide aminohydrolase | Benzamide + H2O → benzoate + Ammonium | cytosol | 3.5.1.4 | g.242501.CDS.5248 or g.242501.CDS.4601 | -